One subsystem of AGORA2 Haemophilus parainfluenzae 215035 2 ISO5, a genome-scale metabolic model of Haemophilus parainfluenzae 215035 2 ISO5, version 2.01: 9 reactions and 5 genes.
Reactions are grouped by the subsystem they have in other AGORA2 strains.

reaction | equation | compartment | EC | gene rule | PMID
dihydrodipicolinate synthase | L-Aspartate 4-semialdehyde + Pyruvate → 2,3-Dihydrodipicolinate + 2 H2O + H+ | cytoplasm | 4.3.3.7 | - | -
dihydrodipicolinate reductase (NADPH) | 2,3-Dihydrodipicolinate + H+ + NADPH → NADP+ + 2,3,4,5-Tetrahydrodipicolinate | cytoplasm | 1.3.1.26 | - | -
2,3,4,5-Tetrahydrodipicolinate conversion to L-2-Amino-6-oxopimelate (spontaneous) | H2O + H+ + 2,3,4,5-Tetrahydrodipicolinate → L-2-Amino-6-oxopimelate | cytoplasm | - | - | -
L-2-Amino-6-oxopimelate conversion to 2,3,4,5-Tetrahydrodipicolinate (spontaneous) | L-2-Amino-6-oxopimelate → H2O + H+ + 2,3,4,5-Tetrahydrodipicolinate | cytoplasm | - | - | -
tetrahydrodipicolinate succinylase | H2O + Succinyl-CoA + 2,3,4,5-Tetrahydrodipicolinate → CoA + N-Succinyl-2-L-amino-6-oxoheptanedioate | cytoplasm | 2.3.1.117 | Haemophilus_parainfluenzae_215035_2_ISO5__.RAST.CDS.952 | -
succinyl-diaminopimelate desuccinylase | H2O + N-Succinyl-LL-2,6-diaminoheptanedioate → LL-2,6-Diaminoheptanedioate + Succinate | cytoplasm | 3.5.1.18 | Haemophilus_parainfluenzae_215035_2_ISO5__.RAST.CDS.105 | -
diaminopimelate epimerase | LL-2,6-Diaminoheptanedioate ⇌ meso-2,6-Diaminoheptanedioate | cytoplasm | 5.1.1.7 | Haemophilus_parainfluenzae_215035_2_ISO5__.RAST.CDS.767 | -
diaminopimelate decarboxylase | meso-2,6-Diaminoheptanedioate + H+ → CO2 + L-lysine | cytoplasm | 4.1.1.20 | Haemophilus_parainfluenzae_215035_2_ISO5__.RAST.CDS.677 | -
Lysine 2,3-aminomutase (EC 5.4.3.2) | L-lysine ⇌ (3S)-3,6-Diaminohexanoate | cytoplasm | 5.4.3.2 | Haemophilus_parainfluenzae_215035_2_ISO5__.RAST.CDS.1667 | -

Subsystem: Lysine metabolism